AGORA2 Clostridium chauvoei JF4335: Nucleotide salvage pathway
Organism: Clostridium chauvoei JF4335
4 reactions and 5 genes.

1. Adenine Phosphoribosyltransferase (ADPT), EC 2.4.2.7, 2.4.2.8
   Adenine + 5-Phospho-alpha-D-ribose 1-diphosphate → AMP + Diphosphate  (cytosol)
   Genes: CCH01_RS08075
   Rhea 16612; KEGG R00190; MetaNetX MNXR95482

2. Guanine Phosphoribosyltransferase (GUAPRT), EC 2.4.2.22, 2.4.2.7, 2.4.2.8
   Guanine + 5-Phospho-alpha-D-ribose 1-diphosphate → GMP + Diphosphate  (cytosol)
   Genes: CCH01_RS00815 or CCH01_RS08260
   Rhea 25427; KEGG R01229; MetaNetX MNXR100409

3. Hypoxanthine Phosphoribosyltransferase (Hypoxanthine) (HXPRT), EC 2.4.2.8
   Hypoxanthine + 5-Phospho-alpha-D-ribose 1-diphosphate → IMP + Diphosphate  (cytosol)
   Genes: CCH01_RS00815 or CCH01_RS08260
   Rhea 17976; KEGG R01132; MetaNetX MNXR100752

4. uracil phosphoribosyltransferase (UPPRT), EC 2.4.2.9
   5-Phospho-alpha-D-ribose 1-diphosphate + uracil → Diphosphate + UMP  (cytosol)
   Genes: (CCH01_RS11340 or CCH01_RS07375) and CCH01_RS07375
   KEGG R00966; MetaNetX MNXR105142

Genes: CCH01_RS08075, CCH01_RS00815, CCH01_RS08260, CCH01_RS11340, CCH01_RS07375